ROS detoxification in Bacillus thermoamylovorans 1A1
Subsystem of AGORA2 Bacillus thermoamylovorans 1A1, a genome-scale metabolic model of Bacillus thermoamylovorans 1A1, version 2.01. It holds 3 reactions and 8 genes.

1. Superoxide Dismutase, EC 1.15.1.1
   2 H+ + 2 superoxide → Hydrogen peroxide + O2  (cytosol)
   Genes: g.239847.CDS.2336 or g.239847.CDS.2883

2. hydrogen peroxide reductase (thioredoxin), EC 1.11.1.7
   Hydrogen peroxide + Reduced thioredoxin → 2 H2O + Oxidized thioredoxin  (cytosol)
   Genes: g.239847.CDS.2304 or g.239847.CDS.456 or g.239847.CDS.1624 or g.239847.CDS.2202

3. Hydrogen-Peroxide:Hydrogen-Peroxide Oxidoreductase Ec:1.11.1.6
   2 Hydrogen peroxide → 2 H2O + O2  (cytosol)
   Genes: (g.239847.CDS.1289 or g.239847.CDS.3022) or (g.239847.CDS.3022 or g.239847.CDS.1289)

Genes: g.239847.CDS.2336, g.239847.CDS.2883, g.239847.CDS.2304, g.239847.CDS.456, g.239847.CDS.1624, g.239847.CDS.2202, g.239847.CDS.1289, g.239847.CDS.3022